Organism: Chrysochromulina tobinii. Proteins placed by automatic annotation (unreviewed entries).

Member: aldose 1-epimerase (EC 5.1.3.3). Genes: Ctob_006326 (A0A0M0JV88)
  alpha-D-glucose = beta-D-glucose [RHEA:10264]

Pathway: hexose metabolism (carbohydrate metabolism) in Chrysochromulina tobinii.
